Alanine, aspartate and glutamate metabolism - Actinobacillus delphinicola
KEGG pathway adp00250
Organism: Actinobacillus delphinicola (Prokaryotes > Bacteria > other Gammaproteobacteria > Actinobacillus)
The steps and any description are KEGG's general ones. This genome's genes are matched to them by orthology.
Class: Metabolism > Amino acid metabolism

[Reactions]
- L-Glutamate => 4-Aminobutanoate. L-Glutamate <=> 4-Aminobutanoate + CO2 (R00261, EC 4.1.1.15). Catalysed by glutamate decarboxylase: gadB (NCTC12871_01057).
- L-Glutamate => L-Glutamine. ATP + L-Glutamate + Ammonia <=> ADP + Orthophosphate + L-Glutamine (R00253, EC 6.3.1.2). Catalysed by glutamine synthetase: glnA (NCTC12871_01544).
- L-Glutamine => Ammonia + L-Glutamate. L-Glutamine + H2O <=> L-Glutamate + Ammonia (R00256, EC 3.5.1.2). Catalysed by glutaminase: glsA1 (NCTC12871_01056).
- L-Glutamine => D-Glucosamine 6-phosphate. L-Glutamine + D-Fructose 6-phosphate <=> L-Glutamate + D-Glucosamine 6-phosphate (R00768, EC 2.6.1.16). Catalysed by glutamine---fructose-6-phosphate transaminase (isomerizing): glmS (NCTC12871_00101).
- L-Alanine <=> Pyruvate. L-Alanine + 2-Oxoglutarate <=> Pyruvate + L-Glutamate (R00258, EC 2.6.1.2). Catalysed by alanine-synthesizing transaminase: NCTC12871_01276.
- Pyruvate => L-Alanine. L-Alanine + NAD+ + H2O <=> Pyruvate + Ammonia + NADH + H+ (R00396, EC 1.4.1.1). Catalysed by alanine dehydrogenase: pntA_2 (NCTC12871_01195).
- L-Aspartate <=> Oxaloacetate. L-Aspartate + 2-Oxoglutarate <=> Oxaloacetate + L-Glutamate (R00355, EC 2.6.1.1). Catalysed by aspartate aminotransferase: aspC (NCTC12871_01596).
- L-Aspartate => L-Asparagine. ATP + L-Aspartate + Ammonia <=> AMP + Diphosphate + L-Asparagine (R00483, EC 6.3.1.1). Catalysed by aspartate--ammonia ligase: asnA (NCTC12871_00950).
- L-Asparagine => L-Aspartate. L-Asparagine + H2O <=> L-Aspartate + Ammonia (R00485, EC 3.5.1.1). Catalysed by L-asparaginase: ansB_1 (NCTC12871_00062), ansB_2 (NCTC12871_00963).
- L-Aspartate => Fumarate. L-Aspartate <=> Fumarate + Ammonia (R00490, EC 4.3.1.1). Catalysed by aspartate ammonia-lyase: aspA (NCTC12871_01369).
- L-Aspartate => N6-(1,2-Dicarboxyethyl)-AMP. GTP + IMP + L-Aspartate <=> GDP + Orthophosphate + N6-(1,2-Dicarboxyethyl)-AMP (R01135, EC 6.3.4.4). Catalysed by adenylosuccinate synthase: purA (NCTC12871_01429).
- N6-(1,2-Dicarboxyethyl)-AMP => Fumarate. N6-(1,2-Dicarboxyethyl)-AMP <=> Fumarate + AMP (R01083, EC 4.3.2.2). Catalysed by adenylosuccinate lyase: purB (NCTC12871_00876).
